L-leucine degradation in Pardalotus punctatus

Class: Amino-acid degradation. Proteins placed by automatic annotation (unreviewed entries).

Sub-pathway: (S)-3-hydroxy-3-methylglutaryl-CoA from 3-isovaleryl-CoA
Step 1 of 3: isovaleryl-CoA dehydrogenase (EC 1.3.8.4); short-chain acyl-CoA dehydrogenase (EC 1.3.8.1). Genes: Ivd (PARPUN_R12430, A0A7L3HYU8)
  3-methylbutanoyl-CoA + oxidized [electron-transfer flavoprotein] + H(+) = 3-methylbut-2-enoyl-CoA + reduced [electron-transfer flavoprotein] [RHEA:12276]
  hexanoyl-CoA + oxidized [electron-transfer flavoprotein] + H(+) = (2E)-hexenoyl-CoA + reduced [electron-transfer flavoprotein] [RHEA:43464]
  butanoyl-CoA + oxidized [electron-transfer flavoprotein] + H(+) = (2E)-butenoyl-CoA + reduced [electron-transfer flavoprotein] [RHEA:24004]
  pentanoyl-CoA + oxidized [electron-transfer flavoprotein] + H(+) = (2E)-pentenoyl-CoA + reduced [electron-transfer flavoprotein] [RHEA:43456]
Step 2 of 3: methylcrotonoyl-CoA carboxylase (EC 6.4.1.4). Genes: PARPUN_R09771 (A0A7L3IEI8), Mccc2 (PARPUN_R03586, A0A7L3ISI0)
  3-methylbut-2-enoyl-CoA + hydrogencarbonate + ATP = 3-methyl-(2E)-glutaconyl-CoA + ADP + phosphate + H(+) [RHEA:13589]
